Organism: Arthrobacter nitrophenolicus. Proteins placed by automatic annotation (unreviewed entries).

Other members. Genes: pafA (G205_16537, L8TKD3)

Pathway: protein pupylation (protein modification) in Arthrobacter nitrophenolicus.
